Amino acid metabolism > amino acid racemization
Hordeum vulgare, MapMan bin assignment (PLAZA 5.0)

Identifier: 4.3
Parent bin: Amino acid metabolism
Child terms with annotated genes: Amino acid metabolism > amino acid racemization > PLP-dependent serine racemase (2); Amino acid metabolism > amino acid racemization > PLP-independent amino acid racemase (3)

Amino acid metabolism > amino acid racemization > PLP-dependent serine racemase (2):
- Horvu_MOREX_2H01G592400
- Horvu_MOREX_4H01G333000

Amino acid metabolism > amino acid racemization > PLP-independent amino acid racemase (3):
- Horvu_MOREX_3H01G243400
- Horvu_MOREX_3H01G244100
- Horvu_MOREX_3H01G244400
